Organism: Escherichia coli O157:H7. Proteins placed by automatic annotation (unreviewed entries).

Member: aconitate hydratase (EC 4.2.1.3); 2-methylisocitrate dehydratase (EC 4.2.1.99). Genes: acnB (ECs_0122, Q8X957)
  citrate = D-threo-isocitrate [RHEA:10336]
  (2S,3R)-3-hydroxybutane-1,2,3-tricarboxylate = 2-methyl-cis-aconitate + H2O [RHEA:17941]
Member: methylisocitrate lyase (EC 4.1.3.30). Genes: prpB (ECs_0385, Q8X695)
  (2S,3R)-3-hydroxybutane-1,2,3-tricarboxylate = pyruvate + succinate [RHEA:16809]

Pathway: propanoate degradation (organic acid metabolism) in Escherichia coli O157:H7.
